# Pyruvate metabolism - Azorhizobium caulinodans
KEGG pathway azc00620
Organism: Azorhizobium caulinodans (Prokaryotes > Bacteria > Alphaproteobacteria > Azorhizobium)
Derived from the reference map by orthology, which does not show that the pathway is active here.
Class: Metabolism > Carbohydrate metabolism

Pyruvate oxidation, pyruvate => acetyl-CoA (module M00307, complete in this genome):
Step 1: Pyruvate + Thiamin diphosphate => 2-(alpha-Hydroxyethyl)thiamine diphosphate. Pyruvate + Thiamin diphosphate <=> 2-(alpha-Hydroxyethyl)thiamine diphosphate + CO2 (R00014, EC 1.2.4.1). Catalysed by pyruvate dehydrogenase E1 component subunit alpha: pdhA (AZC_1741); pyruvate dehydrogenase E1 component subunit beta: pdhB (AZC_1743); pyruvate dehydrogenase E1 component: AZC_0327.
Step 2: 2-(alpha-Hydroxyethyl)thiamine diphosphate + Enzyme N6-(lipoyl)lysine <=> [Dihydrolipoyllysine-residue acetyltransferase] S-acetyldihydrolipoyllysine + Thiamin diphosphate (R03270, EC 1.2.4.1). Catalysed by pyruvate dehydrogenase E1 component subunit alpha: pdhA; pyruvate dehydrogenase E1 component subunit beta: pdhB; pyruvate dehydrogenase E1 component: AZC_0327.
Step 3: [Dihydrolipoyllysine-residue acetyltransferase] S-acetyldihydrolipoyllysine <=> Acetyl-CoA + Enzyme N6-(dihydrolipoyl)lysine. Acetyl-CoA + Enzyme N6-(dihydrolipoyl)lysine <=> CoA + [Dihydrolipoyllysine-residue acetyltransferase] S-acetyldihydrolipoyllysine (R02569, EC 2.3.1.12). Catalysed by pyruvate dehydrogenase E2 component (dihydrolipoyllysine-residue acetyltransferase): pdhC (AZC_1744), AZC_1907.
Alternative to steps 1-3: Pyruvate => Acetyl-CoA. Pyruvate + CoA + NAD+ <=> Acetyl-CoA + CO2 + NADH + H+ (R00209, EC 1.2.1.104). Catalysed by pyruvate dehydrogenase E1 component subunit alpha: pdhA; pyruvate dehydrogenase E1 component subunit beta: pdhB; pyruvate dehydrogenase E1 component: AZC_0327; dihydrolipoyl dehydrogenase: AZC_4009, lpdA (AZC_1746); pyruvate dehydrogenase E2 component (dihydrolipoyllysine-residue acetyltransferase): pdhC, AZC_1907.
Step 4: Enzyme N6-(dihydrolipoyl)lysine <=> Enzyme N6-(lipoyl)lysine. Enzyme N6-(dihydrolipoyl)lysine + NAD+ <=> Enzyme N6-(lipoyl)lysine + NADH + H+ (R07618, EC 1.8.1.4). Catalysed by dihydrolipoyl dehydrogenase: AZC_4009, lpdA.

Phosphate acetyltransferase-acetate kinase pathway, acetyl-CoA => acetate (module M00579, complete in this genome):
Step 1: Acetyl-CoA <=> Acetyl phosphate. Acetyl-CoA + Orthophosphate <=> CoA + Acetyl phosphate (R00230, EC 2.3.1.8). Catalysed by phosphate acetyltransferase: AZC_2420.
Step 2: Acetyl phosphate <=> Acetate. ATP + Acetate <=> ADP + Acetyl phosphate (R00315, EC 2.7.2.1). Catalysed by acetate kinase: AZC_0190, AZC_2421.

CAM (Crassulacean acid metabolism), dark (module M00168, complete in this genome):
Step 1: Phosphoenolpyruvate + CO2 => Oxaloacetate. Orthophosphate + Oxaloacetate <=> H2O + Phosphoenolpyruvate + CO2 (R00345, EC 4.1.1.31). Catalysed by phosphoenolpyruvate carboxylase: AZC_4669.
Step 2: Oxaloacetate <=> (S)-Malate. (S)-Malate + NAD+ <=> Oxaloacetate + NADH + H+ (R00342, EC 1.1.1.37). Catalysed by malate dehydrogenase: AZC_4016, AZC_4186.

CAM (Crassulacean acid metabolism), light (module M00169, complete in this genome):
Step 1: (S)-Malate <=> Pyruvate + CO2. (S)-Malate + NADP+ <=> Pyruvate + CO2 + NADPH + H+ (R00216, EC 1.1.1.40). Catalysed by malate dehydrogenase (oxaloacetate-decarboxylating)(NADP+): AZC_3656, AZC_0119.
Step 2: Pyruvate <=> Phosphoenolpyruvate. ATP + Pyruvate + Orthophosphate <=> AMP + Phosphoenolpyruvate + Diphosphate (R00206, EC 2.7.9.1). Catalysed by pyruvate, orthophosphate dikinase: AZC_0410, AZC_2763.

Further reactions:
Phosphoenolpyruvate => Pyruvate. ATP + Pyruvate <=> ADP + Phosphoenolpyruvate (R00200, EC 2.7.1.40). Catalysed by pyruvate kinase: AZC_3491, AZC_1405.
Acetyl phosphate => Acetate. Acetyl phosphate + H2O <=> Acetate + Orthophosphate (R00317, EC 3.6.1.7). Catalysed by acylphosphatase: AZC_2316.
Acetate <=> Acetyl adenylate. ATP + Acetate <=> Diphosphate + Acetyl adenylate (R00316, EC 6.2.1.1). Catalysed by acetyl-CoA synthetase: AZC_0301, AZC_1809, AZC_0549.
Acetyl adenylate <=> Acetyl-CoA. Acetyl adenylate + CoA <=> AMP + Acetyl-CoA (R00236, EC 6.2.1.1). Catalysed by acetyl-CoA synthetase: AZC_0301, AZC_1809, AZC_0549.
Acetyl-CoA => Acetoacetyl-CoA. 2 Acetyl-CoA <=> CoA + Acetoacetyl-CoA (R00238, EC 2.3.1.9). Catalysed by acetyl-CoA C-acetyltransferase: AZC_0306, AZC_4535, AZC_2875, AZC_3903.
Acetyl-CoA => (R)-2-Hydroxybutane-1,2,4-tricarboxylate. Acetyl-CoA + H2O + 2-Oxoglutarate <=> (R)-2-Hydroxybutane-1,2,4-tricarboxylate + CoA (R00271, EC 2.3.3.14). Catalysed by homocitrate synthase NifV: AZC_3389.
Acetyl-CoA => (S)-Malate. (S)-Malate + CoA <=> Acetyl-CoA + H2O + Glyoxylate (R00472, EC 2.3.3.9). Catalysed by malate synthase: AZC_0078.
Pyruvate => Acetate. Pyruvate + Ubiquinone + H2O <=> Acetate + Ubiquinol + CO2 (R03145, EC 1.2.5.1). Catalysed by pyruvate dehydrogenase (quinone): AZC_0722, AZC_1355.
Acetate <=> Acetyl-CoA. Succinyl-CoA + Acetate <=> Acetyl-CoA + Succinate (R10343, EC 2.8.3.18). Catalysed by succinyl-CoA:acetate CoA-transferase: AZC_3728.
Acetyl-CoA => Malonyl-CoA. ATP + Acetyl-CoA + HCO3- <=> ADP + Orthophosphate + Malonyl-CoA (R00742, EC 6.4.1.2). Catalysed by acetyl-CoA carboxylase, biotin carboxylase subunit: AZC_3075; acetyl-CoA carboxylase carboxyl transferase subunit alpha: AZC_3315; acetyl-CoA carboxylase carboxyl transferase subunit beta: AZC_1024; acetyl-CoA carboxylase biotin carboxyl carrier protein: AZC_3074.
Acetyl-CoA => alpha-Isopropylmalate. alpha-Isopropylmalate + CoA <=> Acetyl-CoA + 3-Methyl-2-oxobutanoic acid + H2O (R01213, EC 2.3.3.13). Catalysed by 2-isopropylmalate synthase: AZC_3545, AZC_1786.
(R)-Lactate => Pyruvate. (R)-Lactate + 2 Ferricytochrome c <=> Pyruvate + 2 Ferrocytochrome c + 2 H+ (R00197, EC 1.1.2.4). Catalysed by D-lactate dehydrogenase (cytochrome): AZC_1415, AZC_4481.
Oxaloacetate <=> Phosphoenolpyruvate. ATP + Oxaloacetate <=> ADP + Phosphoenolpyruvate + CO2 (R00341, EC 4.1.1.49). Catalysed by phosphoenolpyruvate carboxykinase (ATP): AZC_4063.
Phosphoenolpyruvate => Pyruvate. Nucleoside triphosphate + Pyruvate <=> NDP + Phosphoenolpyruvate (R02320, EC 2.7.1.40). Catalysed by pyruvate kinase: AZC_3491, AZC_1405.
(S)-Malate <=> Fumarate. (S)-Malate <=> Fumarate + H2O (R01082, EC 4.2.1.2). Catalysed by fumarate hydratase, class II: AZC_1901, AZC_2566.
(S)-Malate <=> Oxaloacetate. (S)-Malate + FAD <=> Oxaloacetate + FADH2 (R01257, EC 1.1.5.4). Catalysed by malate dehydrogenase (quinone): AZC_1899.
(S)-Lactate => Pyruvate. (S)-Lactate + 2 Ferricytochrome c <=> Pyruvate + 2 Ferrocytochrome c + 2 H+ (R00196, EC 1.1.2.3). Catalysed by L-lactate dehydrogenase (cytochrome): AZC_2267, AZC_0822.
Acetaldehyde <=> Acetate. Acetaldehyde + NAD+ + H2O <=> Acetate + NADH + H+ (R00710, EC 1.2.1.3). Catalysed by aldehyde dehydrogenase (NAD+): AZC_1789, AZC_2036, AZC_2904.
Acetaldehyde <=> Acetate. Acetaldehyde + NADP+ + H2O <=> Acetate + NADPH + H+ (R00711, EC 1.2.1.-). Catalysed by aldehyde dehydrogenase: AZC_1917.
Ethanol <=> Acetaldehyde. Ethanol + NAD+ <=> Acetaldehyde + NADH + H+ (R00754, EC 1.1.1.1). Catalysed by S-(hydroxymethyl)glutathione dehydrogenase / alcohol dehydrogenase: AZC_0105; alcohol dehydrogenase, propanol-preferring: AZC_0320.
(R)-S-Lactoylglutathione => (R)-Lactate. (R)-S-Lactoylglutathione + H2O <=> Glutathione + (R)-Lactate (R01736, EC 3.1.2.6). Catalysed by hydroxyacylglutathione hydrolase: AZC_0224, AZC_0740.
(R)-Lactaldehyde <=> Methylglyoxal. (R)-Lactaldehyde + NAD+ <=> Methylglyoxal + NADH + H+ (R02527, EC 1.1.1.79). Catalysed by glyoxylate/hydroxypyruvate reductase: AZC_3359, AZC_2038, AZC_3465.
(R)-S-Lactoylglutathione <=> Methylglyoxal. (R)-S-Lactoylglutathione <=> Glutathione + Methylglyoxal (R02530, EC 4.4.1.5). Catalysed by lactoylglutathione lyase: AZC_1934, AZC_0961.

Modules complete in this genome:
Phosphate acetyltransferase-acetate kinase pathway, acetyl-CoA => acetate (M00579)
CAM (Crassulacean acid metabolism), dark (M00168)
Pyruvate oxidation, pyruvate => acetyl-CoA (M00307)
CAM (Crassulacean acid metabolism), light (M00169)
